Peptidyl-diphthamide biosynthesis in Athene cunicularia

Class: Protein modification. Proteins placed by automatic annotation (unreviewed entries).

Member: diphthine--ammonia ligase (EC 6.3.1.14). Genes: DPH6 (A0A663MHC4)
  diphthine-[translation elongation factor 2] + NH4(+) + ATP = diphthamide-[translation elongation factor 2] + AMP + diphosphate + H(+) [RHEA:19753]
Member: 2-(3-amino-3-carboxypropyl)histidine synthase (EC 2.5.1.108). Genes: DPH1 (A0A663MKB8)
  L-histidyl-[translation elongation factor 2] + S-adenosyl-L-methionine = 2-[(3S)-amino-3-carboxypropyl]-L-histidyl-[translation elongation factor 2] + S-methyl-5'-thioadenosine + H(+) [RHEA:36783]
Member: diphthine methyl ester synthase (EC 2.1.1.314). Genes: DPH5 (A0A663MIY4)
  2-[(3S)-amino-3-carboxypropyl]-L-histidyl-[translation elongation factor 2] + 4 S-adenosyl-L-methionine = diphthine methyl ester-[translation elongation factor 2] + 4 S-adenosyl-L-homocysteine + 3 H(+) [RHEA:42652]
Other members. Genes: DPH2 (A0A663MDT9)
